# Chromatin organisation > DNA methylation > RNA-directed DNA methylation (RdDM) pathway > DNA methylation accessory complex (DDR) > component DRD1

Organism: Triticum aestivum
Source: MapMan bin assignment (PLAZA 5.0)

Genes assigned to this bin (10):
- LOC123093260 (protein CHROMATIN REMODELING 35)
- TraesCS5A03G0818000
- TraesCS4A03G0041600
- LOC123043957 (protein CHROMATIN REMODELING 35)
- LOC123052197 (protein CHROMATIN REMODELING 35)
- LOC123187729 (protein CHROMATIN REMODELING 35)
- LOC123044333 (protein CHROMATIN REMODELING 35)
- LOC123098528 (protein CHROMATIN REMODELING 35)
- TraesCS5D03G0772500
- LOC123188061 (protein CHROMATIN REMODELING 35-like)

Identifier: 12.5.1.14.1
Parent bin: Chromatin organisation > DNA methylation > RNA-directed DNA methylation (RdDM) pathway > DNA methylation accessory complex (DDR)
